# Solute transport > channels > CorA family

Organism: Oropetium thomaeum
Source: MapMan bin assignment (PLAZA 5.0)

Solute transport > channels > CorA family > metal cation transporter (MRS/MGT) (10):
Ot_Chr2_g15744, Ot_Chr6_g08593, Ot_Chr4_g07518, Ot_Chr3_g12913, Ot_Chr4_gn35307, Ot_Chr1_gn31036, Ot_Chr4_g08175, Ot_Chr4_gn35304, Ot_Chr3_g13147, Ot_Chr6_g12024

Solute transport > channels > CorA family > metal cation transporter (CorA) (2):
Ot_Chr3_g11690, Ot_Chr9_g23286

Identifier: 24.3.3
Parent bin: Solute transport > channels
Child terms with annotated genes: Solute transport > channels > CorA family > metal cation transporter (MRS/MGT) (10); Solute transport > channels > CorA family > metal cation transporter (CorA) (2)
